# Vesicle trafficking > ER export trafficking > vesicle tethering

Organism: Anthoceros agrestis
Source: MapMan bin assignment (PLAZA 5.0)

Vesicle trafficking > ER export trafficking > vesicle tethering > TRAPP-I tethering complex (9):
AagrBONN_evm.TU.Sc2ySwM_228.2396, AagrBONN_evm.TU.Sc2ySwM_228.3974, AagrBONN_evm.TU.Sc2ySwM_344.5599, AagrBONN_evm.TU.Sc2ySwM_344.5600, AagrBONN_evm.TU.Sc2ySwM_344.5601, AagrBONN_evm.TU.Sc2ySwM_362.1580, AagrBONN_evm.TU.Sc2ySwM_362.1587, AagrBONN_evm.TU.Sc2ySwM_362.2738, AagrBONN_evm.TU.Sc2ySwM_362.569

Identifier: 22.1.3
Parent bin: Vesicle trafficking > ER export trafficking
Child terms with annotated genes: Vesicle trafficking > ER export trafficking > vesicle tethering > TRAPP-I tethering complex (9)
